Pathway: Monobactam biosynthesis - Furfurilactobacillus cerevisiae
KEGG pathway fcq00261
Organism: Furfurilactobacillus cerevisiae (Prokaryotes > Bacteria > Bacilli > Furfurilactobacillus)
Projected from a reference pathway through KEGG orthologs, so not all of it need apply to this organism.
Only part of this genome's gene assignments is listed here.
Class: Metabolism > Biosynthesis of other secondary metabolites

[Reactions]
(2S,4S)-4-Hydroxy-2,3,4,5-tetrahydrodipicolinate => 2,3,4,5-Tetrahydrodipicolinate. 2,3,4,5-Tetrahydrodipicolinate + NAD+ + H2O <=> (2S,4S)-4-Hydroxy-2,3,4,5-tetrahydrodipicolinate + NADH + H+ (R04198, EC 1.17.1.8). Catalysed by 4-hydroxy-tetrahydrodipicolinate reductase: dapB (ABUE36_13055).
(2S,4S)-4-Hydroxy-2,3,4,5-tetrahydrodipicolinate => 2,3,4,5-Tetrahydrodipicolinate. 2,3,4,5-Tetrahydrodipicolinate + NADP+ + H2O <=> (2S,4S)-4-Hydroxy-2,3,4,5-tetrahydrodipicolinate + NADPH + H+ (R04199, EC 1.17.1.8). Catalysed by 4-hydroxy-tetrahydrodipicolinate reductase: dapB.
